MapMan bin: Protein translocation > nucleus > nucleocytoplasmic transport > cargo receptor activities > transport karyopherin (XPO5)
Species: Avicennia marina
Database: MapMan bin assignment (PLAZA 5.0)
Identifier: 23.5.1.2.13
Parent bin: Protein translocation > nucleus > nucleocytoplasmic transport > cargo receptor activities

Genes assigned to this bin (1):
- MSTRG.20437
